D-glucarate degradation in Teichococcus coralli

Class: Carbohydrate acid metabolism. Proteins placed by automatic annotation (unreviewed entries).

Sub-pathway: 2,5-dioxopentanoate from D-glucarate
Step 2 of 2: 5-dehydro-4-deoxyglucarate dehydratase (EC 4.2.1.41). Genes: kdgD (E0493_17665, A0A845BGE3)
  5-dehydro-4-deoxy-D-glucarate + H(+) = 2,5-dioxopentanoate + CO2 + H2O [RHEA:24608]
